Isopentenyl diphosphate biosynthesis via DXP pathway in Vibrio azureus NBRC 104587

Class: Isoprenoid biosynthesis. Proteins placed by automatic annotation (unreviewed entries).

Sub-pathway: isopentenyl diphosphate from 1-deoxy-D-xylulose 5-phosphate
Step 1 of 6: 1-deoxy-D-xylulose-5-phosphate reductoisomerase (EC 1.1.1.267). Genes: dxr (VAZ01S_031_00630, U3AQ13)
  2-C-methyl-D-erythritol 4-phosphate + NADP(+) = 1-deoxy-D-xylulose 5-phosphate + NADPH + H(+) [RHEA:13717]
Step 2 of 6: 2-C-methyl-D-erythritol 4-phosphate cytidylyltransferase (EC 2.7.7.60). Genes: ispD (VAZ01S_046_00390, U3C571)
  2-C-methyl-D-erythritol 4-phosphate + CTP + H(+) = 4-CDP-2-C-methyl-D-erythritol + diphosphate [RHEA:13429]
Step 3 of 6: 4-(cytidine 5'-diphospho)-2-C-methyl-D-erythritol kinase (EC 2.7.1.148). Genes: ispE (VAZ01S_072_00090, U3AUC4)
  4-CDP-2-C-methyl-D-erythritol + ATP = 4-CDP-2-C-methyl-D-erythritol 2-phosphate + ADP + H(+) [RHEA:18437]
Step 4 of 6: 2-C-methyl-D-erythritol 2,4-cyclodiphosphate synthase (EC 4.6.1.12). Genes: ispF (VAZ01S_046_00400, U3AS33)
  4-CDP-2-C-methyl-D-erythritol 2-phosphate = 2-C-methyl-D-erythritol 2,4-cyclic diphosphate + CMP [RHEA:23864]
Step 5 of 6: (E)-4-hydroxy-3-methylbut-2-enyl-diphosphate synthase (flavodoxin) (EC 1.17.7.3). Genes: ispG (VAZ01S_044_00200, U3C4U6)
  (2E)-4-hydroxy-3-methylbut-2-enyl diphosphate + oxidized [flavodoxin] + H2O + 2 H(+) = 2-C-methyl-D-erythritol 2,4-cyclic diphosphate + reduced [flavodoxin] [RHEA:43604]
Step 6 of 6: 4-hydroxy-3-methylbut-2-enyl diphosphate reductase (EC 1.17.7.4). Genes: ispH (VAZ01S_045_00340, U3A992)
  isopentenyl diphosphate + 2 oxidized [2Fe-2S]-[ferredoxin] + H2O = (2E)-4-hydroxy-3-methylbut-2-enyl diphosphate + 2 reduced [2Fe-2S]-[ferredoxin] + 2 H(+) [RHEA:24488]
  dimethylallyl diphosphate + 2 oxidized [2Fe-2S]-[ferredoxin] + H2O = (2E)-4-hydroxy-3-methylbut-2-enyl diphosphate + 2 reduced [2Fe-2S]-[ferredoxin] + 2 H(+) [RHEA:24825]
